Reactions with no subsystem in Subdoligranulum variabile DSM 15176
Subsystem of AGORA2 Subdoligranulum variabile DSM 15176, a genome-scale metabolic model of Subdoligranulum variabile DSM 15176, version 2.01. It holds 2 reactions and 30 genes.

reaction | equation | compartment | EC | gene rule | PMID
ATPS4: ATP synthase (four protons for one ATP) | ADP [cytosol] + 4 proton [extracellular space] + hydrogenphosphate [cytosol] → ATP [cytosol] + Water [cytosol] + 3 proton [cytosol] | several | 3.6.3.14 | (411471.5.peg.1144 and 411471.5.peg.1145 and 411471.5.peg.1146 and 411471.5.peg.1147 and 411471.5.peg.1148 and 411471.5.peg.1149 and 411471.5.peg.1150 and 411471.5.peg.1151) or (411471.5.peg.2360 and 411471.5.peg.2361 and 411471.5.peg.2362 and 411471.5.peg.2363 and 411471.5.peg.2364 and 411471.5.peg.2365 and 411471.5.peg.2366) or (411471.5.peg.3095 and 411471.5.peg.3096 and 411471.5.peg.3097 and 411471.5.peg.3098 and 411471.5.peg.3099 and 411471.5.peg.3100 and 411471.5.peg.3101) or (411471.5.peg.4098 and 411471.5.peg.4099 and 411471.5.peg.4100 and 411471.5.peg.4101 and 411471.5.peg.4102 and 411471.5.peg.4103 and 411471.5.peg.4104 and 411471.5.peg.4105) | -
biomass525 | 0.0078094 acyl carrier protein + 0.092476 Peptidoglycan polymer (n subunits) + 0.50006 L-alanine + 0.0078094 S-Adenosyl-L-methionine + 0.28827 L-arginine + 0.23468 L-asparagine + 0.23468 L-aspartate + 40.1701 ATP + 0.0078094 calcium(2+) + 0.0078094 Chloride + 0.0078094 Coenzyme A + 0.0078094 Co2+ + 0.12988 CTP + 0.0078094 Cu2+ + 0.08898 L-cysteine + 0.011747 dATP + 0.011747 dCTP + 0.011747 dGTP + DNA replication + 0.011747 dTTP + 0.0078094 Flavin adenine dinucleotide oxidized + 0.0078094 Fe2+ + 0.0078094 Fe3+ + 0.25601 L-glutamine + 0.25601 L-glutamate + 0.5958 Glycine + 0.001806 glycerol teichoic acid (n=45), linked, unsubstituted + 0.001806 glycerol teichoic acid (n=45), linked, D-ala substituted + 0.001806 glycerol teichoic acid (n=45), linked, glucose substituted + 0.2091 GTP + 34.7965 Water + 0.092623 L-histidine + 0.28255 L-isoleucine + 0.0078094 potassium + 0.43866 L-leucine + 0.33355 L-lysine + 0.14934 L-methionine + 0.0078094 magnesium + 0.0078094 Mn2+ + 0.0078094 Nicotinamide adenine dinucleotide + 0.0078094 Nicotinamide adenine dinucleotide phosphate + 0.18056 L-phenylalanine + 0.21543 L-proline + Protein biosynthesis + 0.0078094 Pyridoxal 5-phosphate + 0.0078094 Riboflavin + RNA transcription + 0.2097 L-serine + 0.0078094 sulfate + 0.001885 minor teichoic acid (acetylgalactosamine glucose phosphate, n=30) + 0.24665 L-threonine + 0.055157 L-tryptophan + 0.13425 L-tyrosine + 0.092476 Undecaprenyl diphosphate + 0.001806 UDP-D-glucuronate + 0.14027 UTP + 0.4116 L-valine + 0.0078094 Zinc → 0.092476 Peptidoglycan polymer (n-1 subunits) + 40 ADP + 0.0078094 apoprotein + Produced biomass + 40 proton + 39.9922 hydrogenphosphate + 0.6024 Diphosphate | cytosol | - | - | -

Genes: 411471.5.peg.1144, 411471.5.peg.1145, 411471.5.peg.1146, 411471.5.peg.1147, 411471.5.peg.1148, 411471.5.peg.1149, 411471.5.peg.1150, 411471.5.peg.1151, 411471.5.peg.2360, 411471.5.peg.2361, 411471.5.peg.2362, 411471.5.peg.2363, 411471.5.peg.2364, 411471.5.peg.2365, 411471.5.peg.2366, 411471.5.peg.3095, 411471.5.peg.3096, 411471.5.peg.3097, 411471.5.peg.3098, 411471.5.peg.3099, 411471.5.peg.3100, 411471.5.peg.3101, 411471.5.peg.4098, 411471.5.peg.4099, 411471.5.peg.4100, 411471.5.peg.4101, 411471.5.peg.4102, 411471.5.peg.4103, 411471.5.peg.4104, 411471.5.peg.4105